Organism: Arachis ipaensis

Inferred computationally, by protein orthology, from the curated rice pathway; names of forms and residue numbers follow that pathway's proteins.

Steps (the source gives no order):

Reaction 1: Conversion of L-Cys to L-Ala
a protein L-cysteine + L-Cys -> L-Ala + a protein-S-sulfanylcysteine
Compartment: mitochondrial matrix
Catalyst: Araip.N2MW3, cysteine desulfurase activity (EC 2.8.1.7)
Where:
  L-Cys = L-cysteine zwitterion
  L-Ala = L-alanine zwitterion

Reaction 2: protein L-cysteine+ free L-cysteine->protein-S-sulfanylcysteine+L-alanine plastidic
a protein L-cysteine + L-Cys -> a protein-S-sulfanylcysteine + L-Ala
Compartment: plastid stroma
Catalyst: Homologues of Cysteine desulfurase (LOC_OS12G18900.1), cysteine desulfurase activity (EC 2.8.1.7)
Where:
  Homologues of Cysteine desulfurase (LOC_OS12G18900.1) = any of Araip.L7HKB, Araip.164TB, Araip.A85XI

Participating genes (4): Araip.164TB, Araip.A85XI, Araip.L7HKB, Araip.N2MW3

These steps make up the pathway: Alanine biosynthesis III
Plant Reactome R-AIP-1119319; GO: alanine biosynthetic process (GO:0006523)

Part of: Amino acid biosynthesis